Organism: Nitrospina watsonii 347, genome GCF_946900835.1 (Other_Bacteria); 5 of 8 orthologous groups of one pathway present.

- Zwf, Glucose-6-phosphate dehydrogenase (COG0364; EC 1.1.1.49): QML71_RS02910 (WP_282010403.1, 510 aa)
- Pgl, 6-phosphogluconolactonase (COG0363; EC 3.1.1.31): QML71_RS02915 (WP_282010404.1, 245 aa)
- Rpe, Ribulose-5-phosphate 3-epimerase (COG0036; EC 5.1.3.1): QML71_RS09020 (WP_282011590.1, 215 aa)
- RpiB, Ribose 5-phosphate isomerase B (COG0698; EC 5.3.1.6): QML71_RS07285 (WP_282011262.1, 159 aa)
- TalB, Transaldolase (COG0176; EC 2.2.1.2): QML71_RS05990 (WP_282011004.1, 416 aa)
Not found in this genome: Gnd (COG0362), RpiA (COG0120), TktA (COG0021)

Pathway or system: Pentose phosphate pathway.
